Lipid metabolism > fatty acid biosynthesis > plastidial fatty acid synthase (ptFAS) system > ketoacyl-ACP synthase (ptKAS) activities > ketoacyl-ACP synthase II
Avicennia marina, MapMan bin assignment (PLAZA 5.0)

Identifier: 5.1.4.2.2
Parent bin: Lipid metabolism > fatty acid biosynthesis > plastidial fatty acid synthase (ptFAS) system > ketoacyl-ACP synthase (ptKAS) activities

Genes assigned to this bin (3):
- MSTRG.19436
- MSTRG.26492
- MSTRG.10490
